Folate biosynthesis - Proteiniclasticum sp. QWL-01
KEGG pathway proq00790
Organism: Proteiniclasticum sp. QWL-01 (Prokaryotes > Bacteria > Clostridia > Proteiniclasticum)
Derived from the reference map by orthology, which does not show that the pathway is active here.
Only part of this genome's gene assignments is listed here.
Class: Metabolism > Metabolism of cofactors and vitamins

Reactions
* GTP => Formamidopyrimidine nucleoside triphosphate. GTP + H2O <=> Formamidopyrimidine nucleoside triphosphate (R00428, EC 3.5.4.16). Catalysed by GTP cyclohydrolase IA: folE (P6M73_14525).
* Formamidopyrimidine nucleoside triphosphate => 2,5-Diaminopyrimidine nucleoside triphosphate. Formamidopyrimidine nucleoside triphosphate + H2O <=> 2,5-Diaminopyrimidine nucleoside triphosphate + Formate (R05046, EC 3.5.4.16). Catalysed by GTP cyclohydrolase IA: folE.
* 2,5-Diaminopyrimidine nucleoside triphosphate <=> 2,5-Diamino-6-(5'-triphosphoryl-3',4'-trihydroxy-2'-oxopentyl)-amino-4-oxopyrimidine (R05048, EC 3.5.4.16). Catalysed by GTP cyclohydrolase IA: folE.
* 2,5-Diamino-6-(5'-triphosphoryl-3',4'-trihydroxy-2'-oxopentyl)-amino-4-oxopyrimidine => 7,8-Dihydroneopterin 3'-triphosphate. 7,8-Dihydroneopterin 3'-triphosphate + H2O <=> 2,5-Diamino-6-(5'-triphosphoryl-3',4'-trihydroxy-2'-oxopentyl)-amino-4-oxopyrimidine (R04639, EC 3.5.4.16). Catalysed by GTP cyclohydrolase IA: folE.
* 7,8-Dihydroneopterin => 6-(Hydroxymethyl)-7,8-dihydropterin. 7,8-Dihydroneopterin <=> Glycolaldehyde + 6-(Hydroxymethyl)-7,8-dihydropterin (R03504, EC 4.1.2.25). Catalysed by 7,8-dihydroneopterin aldolase/epimerase/oxygenase: folB (P6M73_14535).
* 6-(Hydroxymethyl)-7,8-dihydropterin => 6-Hydroxymethyl-7,8-dihydropterin diphosphate. ATP + 6-(Hydroxymethyl)-7,8-dihydropterin <=> AMP + 6-Hydroxymethyl-7,8-dihydropterin diphosphate (R03503, EC 2.7.6.3). Catalysed by 2-amino-4-hydroxy-6-hydroxymethyldihydropteridine diphosphokinase: folK (P6M73_14540).
* 6-(Hydroxymethyl)-7,8-dihydropterin => Dihydropteroate. 6-(Hydroxymethyl)-7,8-dihydropterin + 4-Aminobenzoate <=> Dihydropteroate + H2O (R03066, EC 2.5.1.15). Catalysed by dihydropteroate synthase: folP (P6M73_14530).
* 6-Hydroxymethyl-7,8-dihydropterin diphosphate => Dihydropteroate. 6-Hydroxymethyl-7,8-dihydropterin diphosphate + 4-Aminobenzoate <=> Diphosphate + Dihydropteroate (R03067, EC 2.5.1.15). Catalysed by dihydropteroate synthase: folP.
* GTP => (8S)-3',8-Cyclo-7,8-dihydroguanosine 5'-triphosphate. GTP + S-Adenosyl-L-methionine + Reduced acceptor <=> (8S)-3',8-Cyclo-7,8-dihydroguanosine 5'-triphosphate + 5'-Deoxyadenosine + L-Methionine + Acceptor (R09394, EC 4.1.99.22). Catalysed by GTP 3',8-cyclase: moaA (P6M73_09235).
* (8S)-3',8-Cyclo-7,8-dihydroguanosine 5'-triphosphate => Precursor Z. (8S)-3',8-Cyclo-7,8-dihydroguanosine 5'-triphosphate + H2O <=> Precursor Z + Diphosphate (R11372, EC 4.6.1.17). Catalysed by cyclic pyranopterin monophosphate synthase: moaC (P6M73_09230).
* 7,8-Dihydroneopterin => 7,8-Dihydroxanthopterin. 7,8-Dihydroneopterin + Oxygen <=> 7,8-Dihydroxanthopterin + Formate + Glycolaldehyde (R11037, EC 1.13.11.81). Catalysed by 7,8-dihydroneopterin aldolase/epimerase/oxygenase: folB.
* 7,8-Dihydroneopterin <=> 7,8-Dihydromonapterin (R11073, EC 5.1.99.8). Catalysed by 7,8-dihydroneopterin aldolase/epimerase/oxygenase: folB.
* Chorismate => 4-Amino-4-deoxychorismate. Chorismate + L-Glutamine <=> 4-Amino-4-deoxychorismate + L-Glutamate (R01716, EC 2.6.1.85). Catalysed by para-aminobenzoate synthetase component I: pabB (P6M73_09535).
